Receptor: Q9FED7
Organism: Oryza sativa Japonica Group

Ligands in cell-cell communication lists:
Os07g0540600: listed by PlantPhoneDB; from orthologs
Q0D5T6: listed by PlantPhoneDB; from orthologs
Q0D5T7: listed by PlantPhoneDB; from orthologs